Starch and sucrose metabolism in Burkholderia cepacia LO6
Subsystem of AGORA2 Burkholderia cepacia LO6, a genome-scale metabolic model of Burkholderia cepacia LO6, version 2.01. It holds 13 reactions and 9 genes.

reaction | equation | compartment | EC | gene rule | PMID
1,4-beta-D-Glucan glucohydrolase | cellobiose + H2O -> 2 D-glucose | cytosol | 3.2.1.21 | Burkholderia_cepacia_LO6__.RAST.CDS.5488 | -
beta-glucosidase (methyl-alpha-D-glucoside) | H2O + alpha-Methyl-D-glucoside <-> D-glucose + methanol | cytosol | 3.2.1.21 | Burkholderia_cepacia_LO6__.RAST.CDS.5488 | -
beta-glucosidase | H2O + beta-Methylglucoside <-> D-glucose + methanol | cytosol | 3.2.1.21 | Burkholderia_cepacia_LO6__.RAST.CDS.5488 | -
beta-fructofuranosidase | H2O + Sucrose 6-phosphate -> D-Fructose + D-Glucose 6-phosphate | cytosol | 3.2.1.26 | - | -
alpha,alpha-trehalose-phosphate synthase (UDP-forming) | D-Glucose 6-phosphate + UDPglucose -> H+ + alpha,alpha-Trehalose 6-phosphate + UDP | cytosol | 2.4.1.15 | Burkholderia_cepacia_LO6__.RAST.CDS.5766 or Burkholderia_cepacia_LO6__.RAST.CDS.3393 or Burkholderia_cepacia_LO6__.RAST.CDS.1974 | -
trehalose-phosphatase | H2O + alpha,alpha-Trehalose 6-phosphate -> phosphate + Trehalose | cytosol | 3.1.3.12 | Burkholderia_cepacia_LO6__.RAST.CDS.3394 | -
maltose trehalose isomerase | Trehalose <-> Maltose | cytosol | 5.4.99.16 | Burkholderia_cepacia_LO6__.RAST.CDS.550 | -
Amylomaltase (maltotriose) | Maltose + maltotriose -> D-glucose + Maltotetraose | cytosol | 2.4.1.25 | Burkholderia_cepacia_LO6__.RAST.CDS.554 | -
Amylomaltase (maltotetraose) | Maltose + Maltotetraose -> D-glucose + maltopentaose | cytosol | 2.4.1.25 | Burkholderia_cepacia_LO6__.RAST.CDS.554 | -
Amylomaltase (maltopentaose) | Maltose + maltopentaose -> D-glucose + Maltohexaose | cytosol | 2.4.1.25 | Burkholderia_cepacia_LO6__.RAST.CDS.554 | -
Amylomaltase (maltohexaose) | Maltose + Maltohexaose -> D-glucose + maltoheptaose | cytosol | 2.4.1.25 | Burkholderia_cepacia_LO6__.RAST.CDS.554 | -
Alpha-Glucosidase | H2O + Maltose -> 2 D-glucose | cytosol | 3.2.1.20 | Burkholderia_cepacia_LO6__.RAST.CDS.5461 | -
Alpha, Alpha-Trehalase | H2O + Trehalose -> 2 D-glucose | cytosol | 3.2.1.28 | Burkholderia_cepacia_LO6__.RAST.CDS.6130 | -

Genes: Burkholderia_cepacia_LO6__.RAST.CDS.554, Burkholderia_cepacia_LO6__.RAST.CDS.5488, Burkholderia_cepacia_LO6__.RAST.CDS.5461, Burkholderia_cepacia_LO6__.RAST.CDS.550, Burkholderia_cepacia_LO6__.RAST.CDS.3394, Burkholderia_cepacia_LO6__.RAST.CDS.5766, Burkholderia_cepacia_LO6__.RAST.CDS.3393, Burkholderia_cepacia_LO6__.RAST.CDS.1974, Burkholderia_cepacia_LO6__.RAST.CDS.6130